Folate biosynthesis - Mesorhizobium erdmanii
KEGG pathway merd00790
Organism: Mesorhizobium erdmanii (Prokaryotes > Bacteria > Alphaproteobacteria > Mesorhizobium)
Projected from a reference pathway through KEGG orthologs, so not all of it need apply to this organism.
Class: Metabolism > Metabolism of cofactors and vitamins

[PreQ1 biosynthesis, GTP => 7-Aminomethyl-7-deazaguanine (module M00988, complete in this genome)]
Step 1: GTP => Formamidopyrimidine nucleoside triphosphate. GTP + H2O <=> Formamidopyrimidine nucleoside triphosphate (R00428, EC 3.5.4.16). Catalysed by GTP cyclohydrolase IA: folE (EB233_18275).
Step 2: Formamidopyrimidine nucleoside triphosphate => 2,5-Diaminopyrimidine nucleoside triphosphate. Formamidopyrimidine nucleoside triphosphate + H2O <=> 2,5-Diaminopyrimidine nucleoside triphosphate + Formate (R05046, EC 3.5.4.16). Catalysed by GTP cyclohydrolase IA: folE.
Step 3: 2,5-Diaminopyrimidine nucleoside triphosphate <=> 2,5-Diamino-6-(5'-triphosphoryl-3',4'-trihydroxy-2'-oxopentyl)-amino-4-oxopyrimidine (R05048, EC 3.5.4.16). Catalysed by GTP cyclohydrolase IA: folE.
Step 4: 2,5-Diamino-6-(5'-triphosphoryl-3',4'-trihydroxy-2'-oxopentyl)-amino-4-oxopyrimidine => 7,8-Dihydroneopterin 3'-triphosphate. 7,8-Dihydroneopterin 3'-triphosphate + H2O <=> 2,5-Diamino-6-(5'-triphosphoryl-3',4'-trihydroxy-2'-oxopentyl)-amino-4-oxopyrimidine (R04639, EC 3.5.4.16). Catalysed by GTP cyclohydrolase IA: folE.
Step 5: 7,8-Dihydroneopterin 3'-triphosphate => 6-Carboxy-5,6,7,8-tetrahydropterin. 7,8-Dihydroneopterin 3'-triphosphate + H2O <=> 6-Carboxy-5,6,7,8-tetrahydropterin + Acetaldehyde + Triphosphate (R09959, EC 4.1.2.50). Catalysed by 6-pyruvoyltetrahydropterin/6-carboxytetrahydropterin synthase: queD (EB233_30630), queD (EB233_31415).
Step 6: 6-Carboxy-5,6,7,8-tetrahydropterin => 7-Carboxy-7-carbaguanine. 6-Carboxy-5,6,7,8-tetrahydropterin <=> 7-Carboxy-7-carbaguanine + Ammonia (R10002, EC 4.3.99.3). Catalysed by 7-carboxy-7-deazaguanine synthase: queE (EB233_30625), queE (EB233_31420).
Step 7: 7-Carboxy-7-carbaguanine => 7-Cyano-7-carbaguanine. 2 ATP + Ammonia + 7-Carboxy-7-carbaguanine <=> 2 AMP + 2 Diphosphate + 7-Cyano-7-carbaguanine (R09978, EC 6.3.4.20). Catalysed by 7-cyano-7-deazaguanine synthase: queC (EB233_30635), queC (EB233_31410).
Step 8: 7-Cyano-7-carbaguanine => 7-Aminomethyl-7-carbaguanine. 7-Aminomethyl-7-carbaguanine + 2 NADP+ <=> 7-Cyano-7-carbaguanine + 2 NADPH + 2 H+ (R07605, EC 1.7.1.13). Catalysed by 7-cyano-7-deazaguanine reductase: queF (EB233_22720).

[Molybdenum cofactor biosynthesis, GTP => molybdenum cofactor (module M00880, complete in this genome)]
Step 1: GTP => (8S)-3',8-Cyclo-7,8-dihydroguanosine 5'-triphosphate. GTP + S-Adenosyl-L-methionine + Reduced acceptor <=> (8S)-3',8-Cyclo-7,8-dihydroguanosine 5'-triphosphate + 5'-Deoxyadenosine + L-Methionine + Acceptor (R09394, EC 4.1.99.22). Catalysed by GTP 3',8-cyclase: moaA (EB233_19735).
Step 2: (8S)-3',8-Cyclo-7,8-dihydroguanosine 5'-triphosphate => Precursor Z. (8S)-3',8-Cyclo-7,8-dihydroguanosine 5'-triphosphate + H2O <=> Precursor Z + Diphosphate (R11372, EC 4.6.1.17). Catalysed by cyclic pyranopterin monophosphate synthase: moaC (EB233_19465).
Step 3: Precursor Z => Molybdopterin. Precursor Z + 2 Thiocarboxy-[sulfur-carrier protein] <=> Molybdopterin + 2 Sulfur-carrier protein (R09395, EC 2.8.1.12). Catalysed by molybdopterin synthase catalytic subunit: EB233_23535.
Step 4: Molybdopterin => Adenylated molybdopterin. ATP + Molybdopterin <=> Diphosphate + Adenylated molybdopterin (R09726, EC 2.7.7.75). Catalysed by molybdopterin adenylyltransferase: moaB (EB233_25360).
Step 5: Adenylated molybdopterin => Molybdoenzyme molybdenum cofactor. Adenylated molybdopterin + Molybdate <=> Molybdoenzyme molybdenum cofactor + AMP + H2O (R09735, EC 2.10.1.1). Catalysed by molybdopterin molybdotransferase: EB233_19460.

[Tetrahydrofolate biosynthesis, GTP => THF (module M00126, partly present)]
Step 1: GTP => Formamidopyrimidine nucleoside triphosphate. Reaction R00428 (folE), as in step 1 of module M00988.
Step 2: Formamidopyrimidine nucleoside triphosphate => 2,5-Diaminopyrimidine nucleoside triphosphate. Reaction R05046 (folE), as in step 2 of module M00988.
Step 3: 2,5-Diaminopyrimidine nucleoside triphosphate => 2,5-Diamino-6-(5'-triphosphoryl-3',4'-trihydroxy-2'-oxopentyl)-amino-4-oxopyrimidine. Reaction R05048 (folE), as in step 3 of module M00988.
Step 4: 2,5-Diamino-6-(5'-triphosphoryl-3',4'-trihydroxy-2'-oxopentyl)-amino-4-oxopyrimidine => 7,8-Dihydroneopterin 3'-triphosphate. Reaction R04639 (folE), as in step 4 of module M00988.
Step 5: 7,8-Dihydroneopterin 3'-triphosphate => Dihydroneopterin phosphate. Reaction R04638. No gene is listed for this step.
Step 6: Dihydroneopterin phosphate => 7,8-Dihydroneopterin. Reaction R04621. No gene is listed for this step.
Step 7: 7,8-Dihydroneopterin => 6-(Hydroxymethyl)-7,8-dihydropterin. 7,8-Dihydroneopterin <=> Glycolaldehyde + 6-(Hydroxymethyl)-7,8-dihydropterin (R03504, EC 4.1.2.25). Catalysed by 7,8-dihydroneopterin aldolase/epimerase/oxygenase: folB (EB233_18795).
Step 8: 6-(Hydroxymethyl)-7,8-dihydropterin => 6-Hydroxymethyl-7,8-dihydropterin diphosphate. ATP + 6-(Hydroxymethyl)-7,8-dihydropterin <=> AMP + 6-Hydroxymethyl-7,8-dihydropterin diphosphate (R03503, EC 2.7.6.3). Catalysed by 2-amino-4-hydroxy-6-hydroxymethyldihydropteridine diphosphokinase: folK (EB233_18800).
Step 9: From the product of step 7: 6-(Hydroxymethyl)-7,8-dihydropterin => Dihydropteroate. 6-(Hydroxymethyl)-7,8-dihydropterin + 4-Aminobenzoate <=> Dihydropteroate + H2O (R03066, EC 2.5.1.15). Catalysed by dihydropteroate synthase: folP (EB233_18790).
Step 10: From the product of step 8: 6-Hydroxymethyl-7,8-dihydropterin diphosphate => Dihydropteroate. 6-Hydroxymethyl-7,8-dihydropterin diphosphate + 4-Aminobenzoate <=> Diphosphate + Dihydropteroate (R03067, EC 2.5.1.15). Catalysed by dihydropteroate synthase: folP.
Step 11: Dihydropteroate => Dihydrofolate. ATP + Dihydropteroate + L-Glutamate <=> ADP + Orthophosphate + Dihydrofolate (R02237, EC 6.3.2.12, 6.3.2.17). Catalysed by dihydrofolate synthase / folylpolyglutamate synthase: EB233_02125.
Step 12: Dihydrofolate <=> Tetrahydrofolate. Tetrahydrofolate + NAD+ <=> Dihydrofolate + NADH + H+ (R00936, EC 1.5.1.3). Catalysed by dihydrofolate reductase: EB233_16450. Alternatively: Tetrahydrofolate + NADP+ <=> Dihydrofolate + NADPH + H+ (R00939, EC 1.5.1.3). Catalysed by dihydrofolate reductase: EB233_16450.

[Further reactions]
  GTP => 2,5-Diamino-6-(5-phospho-D-ribosylamino)pyrimidin-4(3H)-one. GTP + 4 H2O <=> Formate + 2,5-Diamino-6-(5-phospho-D-ribosylamino)pyrimidin-4(3H)-one + 2 Orthophosphate (R00425, EC 3.5.4.25). Catalysed by 3,4-dihydroxy 2-butanone 4-phosphate synthase / GTP cyclohydrolase II: ribB (EB233_25180).
  7,8-Dihydroneopterin 3'-triphosphate => 6-Pyruvoyltetrahydropterin. 7,8-Dihydroneopterin 3'-triphosphate <=> 6-Pyruvoyltetrahydropterin + Triphosphate (R04286, EC 4.2.3.12). Catalysed by 6-pyruvoyltetrahydropterin/6-carboxytetrahydropterin synthase: queD.
  7,8-Dihydroneopterin => 7,8-Dihydroxanthopterin. 7,8-Dihydroneopterin + Oxygen <=> 7,8-Dihydroxanthopterin + Formate + Glycolaldehyde (R11037, EC 1.13.11.81). Catalysed by 7,8-dihydroneopterin aldolase/epimerase/oxygenase: folB.
  7,8-Dihydroneopterin <=> 7,8-Dihydromonapterin (R11073, EC 5.1.99.8). Catalysed by 7,8-dihydroneopterin aldolase/epimerase/oxygenase: folB.
  Dihydrofolate <=> Folate. Dihydrofolate + NAD+ <=> Folate + NADH + H+ (R02235, EC 1.5.1.3). Catalysed by dihydrofolate reductase: EB233_16450.
  Folate => Tetrahydrofolate. Tetrahydrofolate + 2 NAD+ <=> Folate + 2 NADH + 2 H+ (R00937, EC 1.5.1.3). Catalysed by dihydrofolate reductase: EB233_16450.
  Tetrahydrofolate <=> THF-L-glutamate. ATP + Tetrahydrofolate + L-Glutamate <=> ADP + Orthophosphate + THF-L-glutamate (R00942, EC 6.3.2.17). Catalysed by dihydrofolate synthase / folylpolyglutamate synthase: EB233_02125.
  Folate => Tetrahydrofolate. Tetrahydrofolate + 2 NADP+ <=> Folate + 2 NADPH + 2 H+ (R00940, EC 1.5.1.3). Catalysed by dihydrofolate reductase: EB233_16450.
  Dihydrofolate <=> Folate. Dihydrofolate + NADP+ <=> Folate + NADPH + H+ (R02236, EC 1.5.1.3). Catalysed by dihydrofolate reductase: EB233_16450.
  Tetrahydrobiopterin => 4a-Hydroxytetrahydrobiopterin. L-Phenylalanine + Tetrahydrobiopterin + Oxygen <=> L-Tyrosine + 4a-Hydroxytetrahydrobiopterin (R07211, EC 1.14.16.1). Catalysed by phenylalanine-4-hydroxylase: phhA (EB233_03280).
  4a-Hydroxytetrahydrobiopterin => Dihydrobiopterin. 4a-Hydroxytetrahydrobiopterin <=> Dihydrobiopterin + H2O (R04734, EC 4.2.1.96). Catalysed by 4a-hydroxytetrahydrobiopterin dehydratase: EB233_04940.
  7,8-Dihydrobiopterin => Tetrahydrobiopterin. Tetrahydrobiopterin + NADP+ <=> 7,8-Dihydrobiopterin + NADPH + H+ (R11765, EC 1.5.1.3). Catalysed by dihydrofolate reductase: EB233_16450.
  Molybdoenzyme molybdenum cofactor => Guanylyl molybdenum cofactor. Molybdoenzyme molybdenum cofactor + GTP <=> Guanylyl molybdenum cofactor + Diphosphate (R11581, EC 2.7.7.77). Catalysed by molybdenum cofactor guanylyltransferase: mobA (EB233_19715).
  Molybdoenzyme molybdenum cofactor => Cytidylyl molybdenum cofactor. Molybdoenzyme molybdenum cofactor + CTP <=> Cytidylyl molybdenum cofactor + Diphosphate (R11582, EC 2.7.7.76). Catalysed by molybdenum cofactor cytidylyltransferase: EB233_21280.
  Chorismate => 4-Amino-4-deoxychorismate. Chorismate + L-Glutamine <=> 4-Amino-4-deoxychorismate + L-Glutamate (R01716, EC 2.6.1.85). Catalysed by para-aminobenzoate synthetase component I: EB233_10260.
  4-Amino-4-deoxychorismate => 4-Aminobenzoate. 4-Amino-4-deoxychorismate <=> 4-Aminobenzoate + Pyruvate (R05553, EC 4.1.3.38). Catalysed by 4-amino-4-deoxychorismate lyase: EB233_10255.
  THF-polyglutamate <=> THF-polyglutamate. ATP + THF-polyglutamate(n) + L-Glutamate <=> ADP + Orthophosphate + THF-polyglutamate(n+1) (R04241, EC 6.3.2.17). Catalysed by dihydrofolate synthase / folylpolyglutamate synthase: EB233_02125.

[Compounds on the reference map, across all species]
GTP; Tetrahydrofolate; 5-Phospho-alpha-D-ribose 1-diphosphate; 4-Hydroxybenzoate; Chorismate; Glycolaldehyde; Dihydrobiopterin; Tetrahydrobiopterin; Dihydrofolate; Folate; 4-Aminobenzoate; Sepiapterin; Dihydropteroate; 5,6,7,8-Tetrahydromethanopterin; 6-(Hydroxymethyl)-7,8-dihydropterin; 2,5-Diamino-6-(5-phospho-D-ribosylamino)pyrimidin-4(3H)-one; Pyrimidodiazepine; 7,8-Dihydrobiopterin; THF-polyglutamate; 6-Pyruvoyltetrahydropterin; 6-Lactoyl-5,6,7,8-tetrahydropterin; 6-Hydroxymethyl-7,8-dihydropterin diphosphate; 7,8-Dihydroneopterin; 7,8-Dihydroneopterin 3'-triphosphate; Formamidopyrimidine nucleoside triphosphate; 2,5-Diaminopyrimidine nucleoside triphosphate; Molybdopterin; Dihydroneopterin phosphate; Neopterin; 7,8-Dihydromethanopterin; 2,5-Diamino-6-(5'-triphosphoryl-3',4'-trihydroxy-2'-oxopentyl)-amino-4-oxopyrimidine; Biopterin; THF-L-glutamate; 4-Amino-4-deoxychorismate; 4a-Hydroxytetrahydrobiopterin; 7-Cyano-7-carbaguanine; 7-Aminomethyl-7-carbaguanine; Molybdoenzyme molybdenum cofactor; Precursor Z; Tetrahydrosarcinapterin; Adenylated molybdopterin; Guanylyl molybdenum cofactor; 6-Carboxy-5,6,7,8-tetrahydropterin; 7-Carboxy-7-carbaguanine; L-threo-Tetrahydrobiopterin; 4-(beta-D-Ribofuranosyl)aniline 5'-phosphate; N-[(7,8-Dihydropterin-6-yl)methyl]-4-(beta-D-ribofuranosyl)aniline 5'-phosphate; 7,8-Dihydroneopterin 2'-phosphate; 7,8-Dihydroneopterin 2',3'-cyclic phosphate; 5,6,7,8-Tetrahydromonapterin; 7,8-Dihydromonapterin; 7,8-Dihydroxanthopterin; 7,8-Dihydromonapterin 3'-triphosphate; 4-(beta-D-Ribofuranosyl)phenol 5'-phosphate; (8S)-3',8-Cyclo-7,8-dihydroguanosine 5'-triphosphate; Cytidylyl molybdenum cofactor; Thio-molybdenum cofactor; 6-(1'-Hydroxy-2'-oxopropyl)-tetrahydropterin

[Modules complete in this genome]
  Molybdenum cofactor biosynthesis, GTP => molybdenum cofactor (M00880)
  PreQ1 biosynthesis, GTP => 7-Aminomethyl-7-deazaguanine (M00988)

[Related pathways]
  Purine metabolism; Benzoate degradation; Phenylalanine, tyrosine and tryptophan biosynthesis; One carbon pool by folate; Methane metabolism
